ecModel_batch (Yeast-Species-GEMs, ec_Komagataella_pastoris_GEM): Steroid biosynthesis (part 1 of 2)
Organism: Komagataella pastoris (genes given as their S. cerevisiae orthologs)
202 reactions and 21 genes.

reaction | equation | compartment | EC | gene rule | PMID
r_0244No1: C-s24 sterol reductase (No1) | ergosta-5,7,22,24(28)-tetraen-3beta-ol [endoplasmic reticulum] + H+ [endoplasmic reticulum] + NADPH [endoplasmic reticulum] + 0.00040219 prot_P25340 [cytoplasm] -> ergosterol [endoplasmic reticulum] + NADP(+) [endoplasmic reticulum] | several | - | ERG4 [YGL012W] | -
r_0698No1: lanosterol synthase (No1) | (S)-2,3-epoxysqualene + 6.8144e-05 prot_P38604 -> lanosterol | cytoplasm | - | ERG7 [YHR072W] | -
r_0317No1: cytochrome P450 lanosterol 14-alpha-demethylase (NADP) (No1) | 2 H+ + lanosterol + 3 NADPH + 3 oxygen + 8.1699e-05 prot_P10614 + 8.1699e-05 prot_P16603 -> 4,4-dimethyl-5alpha-cholesta-8,14,24-trien-3beta-ol + formate + 4 H2O + 3 NADP(+) | cytoplasm | - | ERG11 [YHR007C] and NCP1 [YHR042W] | -
r_0231No1: C-14 sterol reductase (No1) | 4,4-dimethyl-5alpha-cholesta-8,14,24-trien-3beta-ol + H+ + NADPH + 0.00429 prot_P32462 -> 14-demethyllanosterol + NADP(+) | cytoplasm | - | ERG24 [YNL280C] | -
r_0241No1: C-4 sterol methyl oxidase (4,4-dimethylzymosterol) (No1) | 14-demethyllanosterol + 3 H+ + 3 NADPH + 3 oxygen + 1.3228e-05 prot_P53045 -> 4beta-methylzymosterol-4alpha-carboxylic acid + 4 H2O + 3 NADP(+) | cytoplasm | - | ERG25 [YGR060W] | -
r_0235No1: C-3 sterol dehydrogenase (4-methylzymosterol) (No1) | 4beta-methylzymosterol-4alpha-carboxylic acid + NAD + 3.655e-10 prot_P53199 -> 3-dehydro-4-methylzymosterol + CO2 + H+ + NADH | cytoplasm | - | ERG26 [YGL001C] | -
r_0236No1: C-3 sterol keto reductase (4-methylzymosterol) (No1) | 3-dehydro-4-methylzymosterol + H+ + NADPH + 0.00038052 prot_Q12452 -> 4alpha-methylzymosterol + NADP(+) | cytoplasm | - | ERG27 [YLR100W] | -
r_0238No1: C-4 methyl sterol oxidase (No1) | 4alpha-methylzymosterol + H+ + NADPH + oxygen + 4.4092e-06 prot_P53045 -> H2O + NADP(+) + zymosterol intermediate 1a | cytoplasm | - | ERG25 [YGR060W] | -
r_0234No1: C-3 sterol dehydrogenase (No1) | NADP(+) + zymosterol intermediate 1c + 3.655e-10 prot_P53199 -> CO2 + H+ + NADPH + zymosterol intermediate 2 | cytoplasm | - | ERG26 [YGL001C] | -
r_0237No1: C-3 sterol keto reductase (zymosterol) (No1) | H+ + NADPH + zymosterol intermediate 2 + 0.00038052 prot_Q12452 -> NADP(+) + zymosterol | cytoplasm | - | ERG27 [YLR100W] | -
r_0986No1: S-adenosyl-methionine delta-24-sterol-c-methyltransferase (No1) | S-adenosyl-L-methionine + zymosterol + 0.021368 prot_P25087 -> fecosterol + H+ + S-adenosyl-L-homocysteine | cytoplasm | - | ERG6 [YML008C] | -
r_0243No1: C-8 sterol isomerase (No1) | fecosterol + 1.7944e-10 prot_P32352 -> episterol | cytoplasm | - | ERG2 [YMR202W] | -
r_0242No1: C-5 sterol desaturase (No1) | episterol + H+ + NADPH + oxygen + 2.6455e-05 prot_P32353 -> ergosta-5,7,24(28)-trien-3beta-ol + 2 H2O + NADP(+) | cytoplasm | - | ERG3 [YLR056W] | -
r_0233No1: C-22 sterol desaturase (NADP) (No1) | ergosta-5,7,24(28)-trien-3beta-ol + H+ + NADPH + oxygen + 0.001634 prot_P54781 -> ergosta-5,7,22,24(28)-tetraen-3beta-ol + 2 H2O + NADP(+) | cytoplasm | - | ERG5 [YMR015C] | -
r_0239No1: C-4 methyl sterol oxidase (No1) | H+ + NADPH + oxygen + zymosterol intermediate 1a + 4.4092e-06 prot_P53045 -> 2 H2O + NADP(+) + zymosterol intermediate 1b | cytoplasm | - | ERG25 [YGR060W] | -
r_0240No1: C-4 methyl sterol oxidase (No1) | H+ + NADPH + oxygen + zymosterol intermediate 1b + 4.4092e-06 prot_P53045 -> H2O + NADP(+) + zymosterol intermediate 1c | cytoplasm | - | ERG25 [YGR060W] | -
r_1010No1: squalene epoxidase (NAD) (No1) | H+ [endoplasmic reticulum] + NADH [endoplasmic reticulum] + oxygen [endoplasmic reticulum] + squalene [endoplasmic reticulum] + 0.003655 prot_P32476 [cytoplasm] -> (S)-2,3-epoxysqualene [endoplasmic reticulum] + H2O [endoplasmic reticulum] + NAD [endoplasmic reticulum] | several | - | ERG1 [YGR175C] | -
r_1011No1: squalene epoxidase (NADP) (No1) | H+ [endoplasmic reticulum] + NADPH [endoplasmic reticulum] + oxygen [endoplasmic reticulum] + squalene [endoplasmic reticulum] + 0.003655 prot_P32476 [cytoplasm] -> (S)-2,3-epoxysqualene [endoplasmic reticulum] + H2O [endoplasmic reticulum] + NADP(+) [endoplasmic reticulum] | several | - | ERG1 [YGR175C] | -
r_1012No1: squalene synthase (No1) | 2 farnesyl diphosphate + H+ + NADPH + 0.00016835 prot_P29704 -> 2 diphosphate + NADP(+) + squalene | cytoplasm | - | ERG9 [YHR190W] | -
arm_r_2340: 1-acyl-sn-glycerol-3-phosphate acyltransferase (1-16:0, 2-18:1), lipid particle (arm) | oleoyl-CoA + 1-acyl-sn-glycerol 3-phosphate (16:0) -> pmet_r_2340 | lipid particle | - | SLC1 [YDL052C] or TGL4 [YKR089C] | -
r_2340No1: 1-acyl-sn-glycerol-3-phosphate acyltransferase (1-16:0, 2-18:1), lipid particle (No1) | 0.0037037 prot_P33333 [cytoplasm] + pmet_r_2340 [lipid particle] -> CoA [lipid particle] + phosphatidate (1-16:0, 2-18:1) [lipid particle] | several | - | SLC1 [YDL052C] | -
r_2340No2: 1-acyl-sn-glycerol-3-phosphate acyltransferase (1-16:0, 2-18:1), lipid particle (No2) | pmet_r_2340 [lipid particle] + 5.1728e-08 prot_P36165 [cytoplasm] -> CoA [lipid particle] + phosphatidate (1-16:0, 2-18:1) [lipid particle] | several | - | TGL4 [YKR089C] | -
arm_r_2341: 1-acyl-sn-glycerol-3-phosphate acyltransferase (1-16:1, 2-18:1), lipid particle (arm) | oleoyl-CoA + 1-acyl-sn-glycerol 3-phosphate (16:1) -> pmet_r_2341 | lipid particle | - | SLC1 [YDL052C] or TGL4 [YKR089C] | -
r_2341No1: 1-acyl-sn-glycerol-3-phosphate acyltransferase (1-16:1, 2-18:1), lipid particle (No1) | 0.0037037 prot_P33333 [cytoplasm] + pmet_r_2341 [lipid particle] -> CoA [lipid particle] + phosphatidate (1-16:1, 2-18:1) [lipid particle] | several | - | SLC1 [YDL052C] | -
r_2341No2: 1-acyl-sn-glycerol-3-phosphate acyltransferase (1-16:1, 2-18:1), lipid particle (No2) | 5.1728e-08 prot_P36165 [cytoplasm] + pmet_r_2341 [lipid particle] -> CoA [lipid particle] + phosphatidate (1-16:1, 2-18:1) [lipid particle] | several | - | TGL4 [YKR089C] | -
arm_r_2342: 1-acyl-sn-glycerol-3-phosphate acyltransferase (1-18:0, 2-18:1), lipid particle (arm) | oleoyl-CoA + 1-acyl-sn-glycerol 3-phosphate (18:0) -> pmet_r_2342 | lipid particle | - | SLC1 [YDL052C] or TGL4 [YKR089C] | -
r_2342No1: 1-acyl-sn-glycerol-3-phosphate acyltransferase (1-18:0, 2-18:1), lipid particle (No1) | 0.0037037 prot_P33333 [cytoplasm] + pmet_r_2342 [lipid particle] -> CoA [lipid particle] + phosphatidate (1-18:0, 2-18:1) [lipid particle] | several | - | SLC1 [YDL052C] | -
r_2342No2: 1-acyl-sn-glycerol-3-phosphate acyltransferase (1-18:0, 2-18:1), lipid particle (No2) | 5.1728e-08 prot_P36165 [cytoplasm] + pmet_r_2342 [lipid particle] -> CoA [lipid particle] + phosphatidate (1-18:0, 2-18:1) [lipid particle] | several | - | TGL4 [YKR089C] | -
arm_r_2343: 1-acyl-sn-glycerol-3-phosphate acyltransferase (1-18:1, 2-18:1), lipid particle (arm) | oleoyl-CoA + 1-acyl-sn-glycerol 3-phosphate (18:1) -> pmet_r_2343 | lipid particle | - | SLC1 [YDL052C] or TGL4 [YKR089C] | -
r_2343No1: 1-acyl-sn-glycerol-3-phosphate acyltransferase (1-18:1, 2-18:1), lipid particle (No1) | 0.0037037 prot_P33333 [cytoplasm] + pmet_r_2343 [lipid particle] -> CoA [lipid particle] + phosphatidate (1-18:1, 2-18:1) [lipid particle] | several | - | SLC1 [YDL052C] | -
r_2343No2: 1-acyl-sn-glycerol-3-phosphate acyltransferase (1-18:1, 2-18:1), lipid particle (No2) | 5.1728e-08 prot_P36165 [cytoplasm] + pmet_r_2343 [lipid particle] -> CoA [lipid particle] + phosphatidate (1-18:1, 2-18:1) [lipid particle] | several | - | TGL4 [YKR089C] | -
r_2368No1: diacylglycerol acyltransferase (1-16:0, 2-16:1, 3-16:0), ER membrane (No1) | palmitoyl-CoA [endoplasmic reticulum membrane] + diglyceride (1-16:0, 2-16:1) [endoplasmic reticulum membrane] + 2.69e-08 prot_P53629 [cytoplasm] -> CoA [endoplasmic reticulum membrane] + triglyceride (1-16:0, 2-16:1, 3-16:0) [endoplasmic reticulum membrane] | several | - | ARE2 [YNR019W] | -
r_2369No1: diacylglycerol acyltransferase (1-16:0, 2-18:1, 3-16:0), ER membrane (No1) | palmitoyl-CoA [endoplasmic reticulum membrane] + diglyceride (1-16:0, 2-18:1) [endoplasmic reticulum membrane] + 2.69e-08 prot_P53629 [cytoplasm] -> CoA [endoplasmic reticulum membrane] + triglyceride (1-16:0, 2-18:1, 3-16:0) [endoplasmic reticulum membrane] | several | - | ARE2 [YNR019W] | -
r_2370No1: diacylglycerol acyltransferase (1-16:1, 2-16:1, 3-16:0), ER membrane (No1) | palmitoyl-CoA [endoplasmic reticulum membrane] + diglyceride (1-16:1, 2-16:1) [endoplasmic reticulum membrane] + 2.69e-08 prot_P53629 [cytoplasm] -> CoA [endoplasmic reticulum membrane] + triglyceride (1-16:1, 2-16:1, 3-16:0) [endoplasmic reticulum membrane] | several | - | ARE2 [YNR019W] | -
r_2371No1: diacylglycerol acyltransferase (1-16:1, 2-18:1, 3-16:0), ER membrane (No1) | palmitoyl-CoA [endoplasmic reticulum membrane] + diglyceride (1-16:1, 2-18:1) [endoplasmic reticulum membrane] + 2.69e-08 prot_P53629 [cytoplasm] -> CoA [endoplasmic reticulum membrane] + triglyceride (1-16:1, 2-18:1, 3-16:0) [endoplasmic reticulum membrane] | several | - | ARE2 [YNR019W] | -
r_2372No1: diacylglycerol acyltransferase (1-18:0, 2-16:1, 3-16:0), ER membrane (No1) | palmitoyl-CoA [endoplasmic reticulum membrane] + diglyceride (1-18:0, 2-16:1) [endoplasmic reticulum membrane] + 2.69e-08 prot_P53629 [cytoplasm] -> CoA [endoplasmic reticulum membrane] + triglyceride (1-18:0, 2-16:1, 3-16:0) [endoplasmic reticulum membrane] | several | - | ARE2 [YNR019W] | -
r_2373No1: diacylglycerol acyltransferase (1-18:0, 2-18:1, 3-16:0), ER membrane (No1) | palmitoyl-CoA [endoplasmic reticulum membrane] + diglyceride (1-18:0, 2-18:1) [endoplasmic reticulum membrane] + 2.69e-08 prot_P53629 [cytoplasm] -> CoA [endoplasmic reticulum membrane] + triglyceride (1-18:0, 2-18:1, 3-16:0) [endoplasmic reticulum membrane] | several | - | ARE2 [YNR019W] | -
r_2374No1: diacylglycerol acyltransferase (1-18:1, 2-16:1, 3-16:0), ER membrane (No1) | palmitoyl-CoA [endoplasmic reticulum membrane] + diglyceride (1-18:1, 2-16:1) [endoplasmic reticulum membrane] + 2.69e-08 prot_P53629 [cytoplasm] -> CoA [endoplasmic reticulum membrane] + triglyceride (1-18:1, 2-16:1, 3-16:0) [endoplasmic reticulum membrane] | several | - | ARE2 [YNR019W] | -
r_2375No1: diacylglycerol acyltransferase (1-18:1, 2-18:1, 3-16:0), ER membrane (No1) | palmitoyl-CoA [endoplasmic reticulum membrane] + diglyceride (1-18:1, 2-18:1) [endoplasmic reticulum membrane] + 2.69e-08 prot_P53629 [cytoplasm] -> CoA [endoplasmic reticulum membrane] + triglyceride (1-18:1, 2-18:1, 3-16:0) [endoplasmic reticulum membrane] | several | - | ARE2 [YNR019W] | -
r_2384No1: diacylglycerol acyltransferase (1-16:0, 2-16:1, 3-18:0), ER membrane (No1) | stearoyl-CoA [endoplasmic reticulum membrane] + diglyceride (1-16:0, 2-16:1) [endoplasmic reticulum membrane] + 2.69e-08 prot_P53629 [cytoplasm] -> CoA [endoplasmic reticulum membrane] + triglyceride (1-16:0, 2-16:1, 3-18:0) [endoplasmic reticulum membrane] | several | - | ARE2 [YNR019W] | -
r_2385No1: diacylglycerol acyltransferase (1-16:0, 2-18:1, 3-18:0), ER membrane (No1) | stearoyl-CoA [endoplasmic reticulum membrane] + diglyceride (1-16:0, 2-18:1) [endoplasmic reticulum membrane] + 2.69e-08 prot_P53629 [cytoplasm] -> CoA [endoplasmic reticulum membrane] + triglyceride (1-16:0, 2-18:1, 3-18:0) [endoplasmic reticulum membrane] | several | - | ARE2 [YNR019W] | -
r_2386No1: diacylglycerol acyltransferase (1-16:1, 2-16:1, 3-18:0), ER membrane (No1) | stearoyl-CoA [endoplasmic reticulum membrane] + diglyceride (1-16:1, 2-16:1) [endoplasmic reticulum membrane] + 2.69e-08 prot_P53629 [cytoplasm] -> CoA [endoplasmic reticulum membrane] + triglyceride (1-16:1, 2-16:1, 3-18:0) [endoplasmic reticulum membrane] | several | - | ARE2 [YNR019W] | -
r_2387No1: diacylglycerol acyltransferase (1-16:1, 2-18:1, 3-18:0), ER membrane (No1) | stearoyl-CoA [endoplasmic reticulum membrane] + diglyceride (1-16:1, 2-18:1) [endoplasmic reticulum membrane] + 2.69e-08 prot_P53629 [cytoplasm] -> CoA [endoplasmic reticulum membrane] + triglyceride (1-16:1, 2-18:1, 3-18:0) [endoplasmic reticulum membrane] | several | - | ARE2 [YNR019W] | -
r_2388No1: diacylglycerol acyltransferase (1-18:0, 2-16:1, 3-18:0), ER membrane (No1) | stearoyl-CoA [endoplasmic reticulum membrane] + diglyceride (1-18:0, 2-16:1) [endoplasmic reticulum membrane] + 2.69e-08 prot_P53629 [cytoplasm] -> CoA [endoplasmic reticulum membrane] + triglyceride (1-18:0, 2-16:1, 3-18:0) [endoplasmic reticulum membrane] | several | - | ARE2 [YNR019W] | -
r_2389No1: diacylglycerol acyltransferase (1-18:0, 2-18:1, 3-18:0), ER membrane (No1) | stearoyl-CoA [endoplasmic reticulum membrane] + diglyceride (1-18:0, 2-18:1) [endoplasmic reticulum membrane] + 2.69e-08 prot_P53629 [cytoplasm] -> CoA [endoplasmic reticulum membrane] + triglyceride (1-18:0, 2-18:1, 3-18:0) [endoplasmic reticulum membrane] | several | - | ARE2 [YNR019W] | -
r_2390No1: diacylglycerol acyltransferase (1-18:1, 2-16:1, 3-18:0), ER membrane (No1) | stearoyl-CoA [endoplasmic reticulum membrane] + diglyceride (1-18:1, 2-16:1) [endoplasmic reticulum membrane] + 2.69e-08 prot_P53629 [cytoplasm] -> CoA [endoplasmic reticulum membrane] + triglyceride (1-18:1, 2-16:1, 3-18:0) [endoplasmic reticulum membrane] | several | - | ARE2 [YNR019W] | -
r_2391No1: diacylglycerol acyltransferase (1-18:1, 2-18:1, 3-18:0), ER membrane (No1) | stearoyl-CoA [endoplasmic reticulum membrane] + diglyceride (1-18:1, 2-18:1) [endoplasmic reticulum membrane] + 2.69e-08 prot_P53629 [cytoplasm] -> CoA [endoplasmic reticulum membrane] + triglyceride (1-18:1, 2-18:1, 3-18:0) [endoplasmic reticulum membrane] | several | - | ARE2 [YNR019W] | -
arm_r_3252: ergosteryl ester hydrolase (16:1), lipid particle (arm) | ergosteryl palmitoleate + H2O -> pmet_r_3252 | lipid particle | - | TGL1 [YKL140W] or YEH1 [YLL012W] | -
r_3252No1: ergosteryl ester hydrolase (16:1), lipid particle (No1) | pmet_r_3252 [lipid particle] + 4.3862e-09 prot_P34163 [cytoplasm] -> ergosterol [lipid particle] + H+ [lipid particle] + palmitoleate [lipid particle] | several | - | TGL1 [YKL140W] | -
r_3252No2: ergosteryl ester hydrolase (16:1), lipid particle (No2) | pmet_r_3252 [lipid particle] + 4.3862e-09 prot_Q07804 [cytoplasm] -> ergosterol [lipid particle] + H+ [lipid particle] + palmitoleate [lipid particle] | several | - | YEH1 [YLL012W] | -
arm_r_3253: ergosteryl ester hydrolase (18:1), lipid particle (arm) | H2O + ergosteryl oleate -> pmet_r_3253 | lipid particle | - | TGL1 [YKL140W] or YEH1 [YLL012W] | -
r_3253No1: ergosteryl ester hydrolase (18:1), lipid particle (No1) | 4.3862e-09 prot_P34163 [cytoplasm] + pmet_r_3253 [lipid particle] -> ergosterol [lipid particle] + H+ [lipid particle] + oleate [lipid particle] | several | - | TGL1 [YKL140W] | -
r_3253No2: ergosteryl ester hydrolase (18:1), lipid particle (No2) | 4.3862e-09 prot_Q07804 [cytoplasm] + pmet_r_3253 [lipid particle] -> ergosterol [lipid particle] + H+ [lipid particle] + oleate [lipid particle] | several | - | YEH1 [YLL012W] | -
arm_r_3264: TAG lipase (1-16:0, 2-16:1, 3-16:0), lipid particle (arm) | triglyceride (1-16:0, 2-16:1, 3-16:0) + H2O -> pmet_r_3264 | lipid particle | - | LDH1 [YBR204C] or TGL4 [YKR089C] or ATG15 [YCR068W] | -
r_3264No1: TAG lipase (1-16:0, 2-16:1, 3-16:0), lipid particle (No1) | pmet_r_3264 [lipid particle] + 4.3862e-09 prot_P38139 [cytoplasm] -> H+ [lipid particle] + palmitate [lipid particle] + diglyceride (1-16:0, 2-16:1) [lipid particle] | several | - | LDH1 [YBR204C] | -
r_3264No2: TAG lipase (1-16:0, 2-16:1, 3-16:0), lipid particle (No2) | 5.1728e-08 prot_P36165 [cytoplasm] + pmet_r_3264 [lipid particle] -> H+ [lipid particle] + palmitate [lipid particle] + diglyceride (1-16:0, 2-16:1) [lipid particle] | several | - | TGL4 [YKR089C] | -
r_3264No3: TAG lipase (1-16:0, 2-16:1, 3-16:0), lipid particle (No3) | pmet_r_3264 [lipid particle] + 5.1728e-08 prot_P25641 [cytoplasm] -> H+ [lipid particle] + palmitate [lipid particle] + diglyceride (1-16:0, 2-16:1) [lipid particle] | several | - | ATG15 [YCR068W] | -
arm_r_3265: TAG lipase (1-16:0, 2-16:1, 3-16:1), lipid particle (arm) | triglyceride (1-16:0, 2-16:1, 3-16:1) + H2O -> pmet_r_3265 | lipid particle | - | LDH1 [YBR204C] or TGL4 [YKR089C] | -
r_3265No1: TAG lipase (1-16:0, 2-16:1, 3-16:1), lipid particle (No1) | 4.3862e-09 prot_P38139 [cytoplasm] + pmet_r_3265 [lipid particle] -> H+ [lipid particle] + palmitoleate [lipid particle] + diglyceride (1-16:0, 2-16:1) [lipid particle] | several | - | LDH1 [YBR204C] | -
r_3265No2: TAG lipase (1-16:0, 2-16:1, 3-16:1), lipid particle (No2) | 5.1728e-08 prot_P36165 [cytoplasm] + pmet_r_3265 [lipid particle] -> H+ [lipid particle] + palmitoleate [lipid particle] + diglyceride (1-16:0, 2-16:1) [lipid particle] | several | - | TGL4 [YKR089C] | -
arm_r_3266: TAG lipase (1-16:0, 2-16:1, 3-18:0), lipid particle (arm) | triglyceride (1-16:0, 2-16:1, 3-18:0) + H2O -> pmet_r_3266 | lipid particle | - | LDH1 [YBR204C] or TGL4 [YKR089C] | -
r_3266No1: TAG lipase (1-16:0, 2-16:1, 3-18:0), lipid particle (No1) | 4.3862e-09 prot_P38139 [cytoplasm] + pmet_r_3266 [lipid particle] -> H+ [lipid particle] + stearate [lipid particle] + diglyceride (1-16:0, 2-16:1) [lipid particle] | several | - | LDH1 [YBR204C] | -
r_3266No2: TAG lipase (1-16:0, 2-16:1, 3-18:0), lipid particle (No2) | 5.1728e-08 prot_P36165 [cytoplasm] + pmet_r_3266 [lipid particle] -> H+ [lipid particle] + stearate [lipid particle] + diglyceride (1-16:0, 2-16:1) [lipid particle] | several | - | TGL4 [YKR089C] | -
arm_r_3267: TAG lipase (1-16:0, 2-16:1, 3-18:1), lipid particle (arm) | triglyceride (1-16:0, 2-16:1, 3-18:1) + H2O -> pmet_r_3267 | lipid particle | - | LDH1 [YBR204C] or TGL4 [YKR089C] | -
r_3267No1: TAG lipase (1-16:0, 2-16:1, 3-18:1), lipid particle (No1) | 4.3862e-09 prot_P38139 [cytoplasm] + pmet_r_3267 [lipid particle] -> H+ [lipid particle] + oleate [lipid particle] + diglyceride (1-16:0, 2-16:1) [lipid particle] | several | - | LDH1 [YBR204C] | -
r_3267No2: TAG lipase (1-16:0, 2-16:1, 3-18:1), lipid particle (No2) | 5.1728e-08 prot_P36165 [cytoplasm] + pmet_r_3267 [lipid particle] -> H+ [lipid particle] + oleate [lipid particle] + diglyceride (1-16:0, 2-16:1) [lipid particle] | several | - | TGL4 [YKR089C] | -
arm_r_3268: TAG lipase (1-16:1, 2-16:1, 3-16:0), lipid particle (arm) | triglyceride (1-16:1, 2-16:1, 3-16:0) + H2O -> pmet_r_3268 | lipid particle | - | LDH1 [YBR204C] or TGL4 [YKR089C] | -
r_3268No1: TAG lipase (1-16:1, 2-16:1, 3-16:0), lipid particle (No1) | 4.3862e-09 prot_P38139 [cytoplasm] + pmet_r_3268 [lipid particle] -> H+ [lipid particle] + palmitate [lipid particle] + diglyceride (1-16:1, 2-16:1) [lipid particle] | several | - | LDH1 [YBR204C] | -
r_3268No2: TAG lipase (1-16:1, 2-16:1, 3-16:0), lipid particle (No2) | 5.1728e-08 prot_P36165 [cytoplasm] + pmet_r_3268 [lipid particle] -> H+ [lipid particle] + palmitate [lipid particle] + diglyceride (1-16:1, 2-16:1) [lipid particle] | several | - | TGL4 [YKR089C] | -
arm_r_3269: TAG lipase (1-16:1, 2-16:1, 3-16:1), lipid particle (arm) | triglyceride (1-16:1, 2-16:1, 3-16:1) + H2O -> pmet_r_3269 | lipid particle | - | LDH1 [YBR204C] or TGL4 [YKR089C] | -
r_3269No1: TAG lipase (1-16:1, 2-16:1, 3-16:1), lipid particle (No1) | 4.3862e-09 prot_P38139 [cytoplasm] + pmet_r_3269 [lipid particle] -> H+ [lipid particle] + palmitoleate [lipid particle] + diglyceride (1-16:1, 2-16:1) [lipid particle] | several | - | LDH1 [YBR204C] | -
r_3269No2: TAG lipase (1-16:1, 2-16:1, 3-16:1), lipid particle (No2) | 5.1728e-08 prot_P36165 [cytoplasm] + pmet_r_3269 [lipid particle] -> H+ [lipid particle] + palmitoleate [lipid particle] + diglyceride (1-16:1, 2-16:1) [lipid particle] | several | - | TGL4 [YKR089C] | -
arm_r_3270: TAG lipase (1-16:1, 2-16:1, 3-18:0), lipid particle (arm) | triglyceride (1-16:1, 2-16:1, 3-18:0) + H2O -> pmet_r_3270 | lipid particle | - | LDH1 [YBR204C] or TGL4 [YKR089C] | -
r_3270No1: TAG lipase (1-16:1, 2-16:1, 3-18:0), lipid particle (No1) | 4.3862e-09 prot_P38139 [cytoplasm] + pmet_r_3270 [lipid particle] -> H+ [lipid particle] + stearate [lipid particle] + diglyceride (1-16:1, 2-16:1) [lipid particle] | several | - | LDH1 [YBR204C] | -
r_3270No2: TAG lipase (1-16:1, 2-16:1, 3-18:0), lipid particle (No2) | 5.1728e-08 prot_P36165 [cytoplasm] + pmet_r_3270 [lipid particle] -> H+ [lipid particle] + stearate [lipid particle] + diglyceride (1-16:1, 2-16:1) [lipid particle] | several | - | TGL4 [YKR089C] | -
arm_r_3271: TAG lipase (1-16:1, 2-16:1, 3-18:1), lipid particle (arm) | triglyceride (1-16:1, 2-16:1, 3-18:1) + H2O -> pmet_r_3271 | lipid particle | - | LDH1 [YBR204C] or TGL4 [YKR089C] | -
r_3271No1: TAG lipase (1-16:1, 2-16:1, 3-18:1), lipid particle (No1) | 4.3862e-09 prot_P38139 [cytoplasm] + pmet_r_3271 [lipid particle] -> H+ [lipid particle] + oleate [lipid particle] + diglyceride (1-16:1, 2-16:1) [lipid particle] | several | - | LDH1 [YBR204C] | -
r_3271No2: TAG lipase (1-16:1, 2-16:1, 3-18:1), lipid particle (No2) | 5.1728e-08 prot_P36165 [cytoplasm] + pmet_r_3271 [lipid particle] -> H+ [lipid particle] + oleate [lipid particle] + diglyceride (1-16:1, 2-16:1) [lipid particle] | several | - | TGL4 [YKR089C] | -
arm_r_3272: TAG lipase (1-18:0, 2-16:1, 3-16:0), lipid particle (arm) | triglyceride (1-18:0, 2-16:1, 3-16:0) + H2O -> pmet_r_3272 | lipid particle | - | LDH1 [YBR204C] or TGL4 [YKR089C] | -
r_3272No1: TAG lipase (1-18:0, 2-16:1, 3-16:0), lipid particle (No1) | 4.3862e-09 prot_P38139 [cytoplasm] + pmet_r_3272 [lipid particle] -> H+ [lipid particle] + palmitate [lipid particle] + diglyceride (1-18:0, 2-16:1) [lipid particle] | several | - | LDH1 [YBR204C] | -
r_3272No2: TAG lipase (1-18:0, 2-16:1, 3-16:0), lipid particle (No2) | 5.1728e-08 prot_P36165 [cytoplasm] + pmet_r_3272 [lipid particle] -> H+ [lipid particle] + palmitate [lipid particle] + diglyceride (1-18:0, 2-16:1) [lipid particle] | several | - | TGL4 [YKR089C] | -
arm_r_3273: TAG lipase (1-18:0, 2-16:1, 3-16:1), lipid particle (arm) | triglyceride (1-18:0, 2-16:1, 3-16:1) + H2O -> pmet_r_3273 | lipid particle | - | LDH1 [YBR204C] or TGL4 [YKR089C] | -
r_3273No1: TAG lipase (1-18:0, 2-16:1, 3-16:1), lipid particle (No1) | 4.3862e-09 prot_P38139 [cytoplasm] + pmet_r_3273 [lipid particle] -> H+ [lipid particle] + palmitoleate [lipid particle] + diglyceride (1-18:0, 2-16:1) [lipid particle] | several | - | LDH1 [YBR204C] | -
r_3273No2: TAG lipase (1-18:0, 2-16:1, 3-16:1), lipid particle (No2) | 5.1728e-08 prot_P36165 [cytoplasm] + pmet_r_3273 [lipid particle] -> H+ [lipid particle] + palmitoleate [lipid particle] + diglyceride (1-18:0, 2-16:1) [lipid particle] | several | - | TGL4 [YKR089C] | -
arm_r_3274: TAG lipase (1-18:0, 2-16:1, 3-18:0), lipid particle (arm) | triglyceride (1-18:0, 2-16:1, 3-18:0) + H2O -> pmet_r_3274 | lipid particle | - | LDH1 [YBR204C] or TGL4 [YKR089C] | -
r_3274No1: TAG lipase (1-18:0, 2-16:1, 3-18:0), lipid particle (No1) | 4.3862e-09 prot_P38139 [cytoplasm] + pmet_r_3274 [lipid particle] -> H+ [lipid particle] + stearate [lipid particle] + diglyceride (1-18:0, 2-16:1) [lipid particle] | several | - | LDH1 [YBR204C] | -
r_3274No2: TAG lipase (1-18:0, 2-16:1, 3-18:0), lipid particle (No2) | 5.1728e-08 prot_P36165 [cytoplasm] + pmet_r_3274 [lipid particle] -> H+ [lipid particle] + stearate [lipid particle] + diglyceride (1-18:0, 2-16:1) [lipid particle] | several | - | TGL4 [YKR089C] | -
arm_r_3275: TAG lipase (1-18:0, 2-16:1, 3-18:1), lipid particle (arm) | triglyceride (1-18:0, 2-16:1, 3-18:1) + H2O -> pmet_r_3275 | lipid particle | - | LDH1 [YBR204C] or TGL4 [YKR089C] | -
r_3275No1: TAG lipase (1-18:0, 2-16:1, 3-18:1), lipid particle (No1) | 4.3862e-09 prot_P38139 [cytoplasm] + pmet_r_3275 [lipid particle] -> H+ [lipid particle] + oleate [lipid particle] + diglyceride (1-18:0, 2-16:1) [lipid particle] | several | - | LDH1 [YBR204C] | -
r_3275No2: TAG lipase (1-18:0, 2-16:1, 3-18:1), lipid particle (No2) | 5.1728e-08 prot_P36165 [cytoplasm] + pmet_r_3275 [lipid particle] -> H+ [lipid particle] + oleate [lipid particle] + diglyceride (1-18:0, 2-16:1) [lipid particle] | several | - | TGL4 [YKR089C] | -
arm_r_3276: TAG lipase (1-18:1, 2-16:1, 3-16:0), lipid particle (arm) | triglyceride (1-18:1, 2-16:1, 3-16:0) + H2O -> pmet_r_3276 | lipid particle | - | LDH1 [YBR204C] or TGL4 [YKR089C] | -
r_3276No1: TAG lipase (1-18:1, 2-16:1, 3-16:0), lipid particle (No1) | 4.3862e-09 prot_P38139 [cytoplasm] + pmet_r_3276 [lipid particle] -> H+ [lipid particle] + palmitate [lipid particle] + diglyceride (1-18:1, 2-16:1) [lipid particle] | several | - | LDH1 [YBR204C] | -
r_3276No2: TAG lipase (1-18:1, 2-16:1, 3-16:0), lipid particle (No2) | 5.1728e-08 prot_P36165 [cytoplasm] + pmet_r_3276 [lipid particle] -> H+ [lipid particle] + palmitate [lipid particle] + diglyceride (1-18:1, 2-16:1) [lipid particle] | several | - | TGL4 [YKR089C] | -
arm_r_3277: TAG lipase (1-18:1, 2-16:1, 3-16:1), lipid particle (arm) | triglyceride (1-18:1, 2-16:1, 3-16:1) + H2O -> pmet_r_3277 | lipid particle | - | LDH1 [YBR204C] or TGL4 [YKR089C] | -
r_3277No1: TAG lipase (1-18:1, 2-16:1, 3-16:1), lipid particle (No1) | 4.3862e-09 prot_P38139 [cytoplasm] + pmet_r_3277 [lipid particle] -> H+ [lipid particle] + palmitoleate [lipid particle] + diglyceride (1-18:1, 2-16:1) [lipid particle] | several | - | LDH1 [YBR204C] | -
r_3277No2: TAG lipase (1-18:1, 2-16:1, 3-16:1), lipid particle (No2) | 5.1728e-08 prot_P36165 [cytoplasm] + pmet_r_3277 [lipid particle] -> H+ [lipid particle] + palmitoleate [lipid particle] + diglyceride (1-18:1, 2-16:1) [lipid particle] | several | - | TGL4 [YKR089C] | -
arm_r_3278: TAG lipase (1-18:1, 2-16:1, 3-18:0), lipid particle (arm) | triglyceride (1-18:1, 2-16:1, 3-18:0) + H2O -> pmet_r_3278 | lipid particle | - | LDH1 [YBR204C] or TGL4 [YKR089C] | -
r_3278No1: TAG lipase (1-18:1, 2-16:1, 3-18:0), lipid particle (No1) | 4.3862e-09 prot_P38139 [cytoplasm] + pmet_r_3278 [lipid particle] -> H+ [lipid particle] + stearate [lipid particle] + diglyceride (1-18:1, 2-16:1) [lipid particle] | several | - | LDH1 [YBR204C] | -
r_3278No2: TAG lipase (1-18:1, 2-16:1, 3-18:0), lipid particle (No2) | 5.1728e-08 prot_P36165 [cytoplasm] + pmet_r_3278 [lipid particle] -> H+ [lipid particle] + stearate [lipid particle] + diglyceride (1-18:1, 2-16:1) [lipid particle] | several | - | TGL4 [YKR089C] | -
arm_r_3279: TAG lipase (1-18:1, 2-16:1, 3-18:1), lipid particle (arm) | triglyceride (1-18:1, 2-16:1, 3-18:1) + H2O -> pmet_r_3279 | lipid particle | - | LDH1 [YBR204C] or TGL4 [YKR089C] | -
r_3279No1: TAG lipase (1-18:1, 2-16:1, 3-18:1), lipid particle (No1) | 4.3862e-09 prot_P38139 [cytoplasm] + pmet_r_3279 [lipid particle] -> H+ [lipid particle] + oleate [lipid particle] + diglyceride (1-18:1, 2-16:1) [lipid particle] | several | - | LDH1 [YBR204C] | -
r_3279No2: TAG lipase (1-18:1, 2-16:1, 3-18:1), lipid particle (No2) | 5.1728e-08 prot_P36165 [cytoplasm] + pmet_r_3279 [lipid particle] -> H+ [lipid particle] + oleate [lipid particle] + diglyceride (1-18:1, 2-16:1) [lipid particle] | several | - | TGL4 [YKR089C] | -
arm_r_3280: TAG lipase (1-16:0, 2-18:1, 3-16:0), lipid particle (arm) | triglyceride (1-16:0, 2-18:1, 3-16:0) + H2O -> pmet_r_3280 | lipid particle | - | LDH1 [YBR204C] or TGL4 [YKR089C] | -
r_3280No1: TAG lipase (1-16:0, 2-18:1, 3-16:0), lipid particle (No1) | 4.3862e-09 prot_P38139 [cytoplasm] + pmet_r_3280 [lipid particle] -> H+ [lipid particle] + palmitate [lipid particle] + diglyceride (1-16:0, 2-18:1) [lipid particle] | several | - | LDH1 [YBR204C] | -
r_3280No2: TAG lipase (1-16:0, 2-18:1, 3-16:0), lipid particle (No2) | 5.1728e-08 prot_P36165 [cytoplasm] + pmet_r_3280 [lipid particle] -> H+ [lipid particle] + palmitate [lipid particle] + diglyceride (1-16:0, 2-18:1) [lipid particle] | several | - | TGL4 [YKR089C] | -
arm_r_3281: TAG lipase (1-16:0, 2-18:1, 3-16:1), lipid particle (arm) | triglyceride (1-16:0, 2-18:1, 3-16:1) + H2O -> pmet_r_3281 | lipid particle | - | LDH1 [YBR204C] or TGL4 [YKR089C] | -
r_3281No1: TAG lipase (1-16:0, 2-18:1, 3-16:1), lipid particle (No1) | 4.3862e-09 prot_P38139 [cytoplasm] + pmet_r_3281 [lipid particle] -> H+ [lipid particle] + palmitoleate [lipid particle] + diglyceride (1-16:0, 2-18:1) [lipid particle] | several | - | LDH1 [YBR204C] | -
r_3281No2: TAG lipase (1-16:0, 2-18:1, 3-16:1), lipid particle (No2) | 5.1728e-08 prot_P36165 [cytoplasm] + pmet_r_3281 [lipid particle] -> H+ [lipid particle] + palmitoleate [lipid particle] + diglyceride (1-16:0, 2-18:1) [lipid particle] | several | - | TGL4 [YKR089C] | -
arm_r_3282: TAG lipase (1-16:0, 2-18:1, 3-18:0), lipid particle (arm) | triglyceride (1-16:0, 2-18:1, 3-18:0) + H2O -> pmet_r_3282 | lipid particle | - | LDH1 [YBR204C] or TGL4 [YKR089C] | -
r_3282No1: TAG lipase (1-16:0, 2-18:1, 3-18:0), lipid particle (No1) | 4.3862e-09 prot_P38139 [cytoplasm] + pmet_r_3282 [lipid particle] -> H+ [lipid particle] + stearate [lipid particle] + diglyceride (1-16:0, 2-18:1) [lipid particle] | several | - | LDH1 [YBR204C] | -